Glycine, serine and threonine metabolism in unclassified Catabacter (metagenomic species pangenome msp_1400)
Subsystem of Gut microbiome atlas model msp_1400, a genome-scale metabolic model of unclassified Catabacter (metagenomic species pangenome msp_1400). It holds 16 reactions.
The model file names no subsystems; reactions are grouped by the subsystem or pathway that their identifiers have in BiGG, VMH, KEGG or MetaCyc, so a group may be only a fragment of its pathway.

reaction | equation | compartment | EC | gene rule | PMID
rxn00166: D-serine ammonia-lyase | D-Serine -> NH3 + Pyruvate | cytosol | 4.3.1.18 | - | -
rxn00422: L-Serine:pyruvate aminotransferase | Pyruvate + L-Serine <-> L-Alanine + Hydroxypyruvate | cytosol | 2.6.1.51 | - | -
rxn00424: L-Serine:glyoxylate aminotransferase | Glyoxalate + L-Serine <-> Glycine + Hydroxypyruvate | cytosol | 2.6.1.45 | - | -
rxn00275: Glycine:2-oxoglutarate aminotransferase | 2-Oxoglutarate + Glycine <-> L-Glutamate + Glyoxalate | cytosol | 2.6.1.4 | - | -
rxn02914: 3-Phosphoserine:2-oxoglutarate aminotransferase | 2-Oxoglutarate + phosphoserine <-> L-Glutamate + 3-Phosphonooxypyruvate | cytosol | 2.6.1.52 | - | -
rxn04786: L-2,4-diaminobutyrate:2-oxoglutarate 4-aminotransferase | L-Glutamate + L-Aspartate4-semialdehyde <-> 2-Oxoglutarate + L-2,4-Diaminobutyrate | cytosol | 2.6.1.76 | - | -
rxn07465: L-2,4-diaminobutanoate carboxy-lyase | H+ + L-2,4-Diaminobutyrate -> CO2 + 1,3-Propanediamine | cytosol | 4.1.1.86 | - | -
rxn01101: 3-Phospho-D-glycerate:NAD+ 2-oxidoreductase | NADH + H+ + 3-Phosphonooxypyruvate -> NAD + 3-Phosphoglycerate | cytosol | 1.1.1.95 | - | -
rxn01011: D-Glycerate:NADP+ 2-oxidoreductase | NADH + H+ + Hydroxypyruvate -> NAD + Glycerate | cytosol | 1.1.1.26, 1.1.1.29, 1.1.1.81 | - | -
rxn01013: D-Glycerate:NADP+ 2-oxidoreductase | NADPH + H+ + Hydroxypyruvate -> NADP + Glycerate | cytosol | 1.1.1.79, 1.1.1.81 | - | -
rxn00337: ATP:L-aspartate 4-phosphotransferase | ATP + L-Aspartate + H+ <-> ADP + 4-Phospho-L-aspartate | cytosol | 2.7.2.4 | - | -
rxn01643: L-Aspartate-4-semialdehyde:NADP+ oxidoreductase (phosphorylating) | NADP + Phosphate + L-Aspartate4-semialdehyde <-> NADPH + 4-Phospho-L-aspartate | cytosol | 1.2.1.11 | - | -
rxn00420: L-O-Phosphoserine phosphohydrolase | H2O + phosphoserine -> Phosphate + L-Serine + H+ | cytosol | 3.1.3.3 | - | -
rxn00742: L-Cystathionine Lysteine-lyase (deaminating) | H2O + Cystathionine <-> NH3 + L-Cysteine + 2-Oxobutyrate | cytosol | 4.4.1.1 | - | -
rxn01300: ATP:L-homoserine O-phosphotransferase | ATP + L-Homoserine -> ADP + O-Phospho-L-homoserine | cytosol | 2.7.1.39 | - | -
rxn06493: dihydrolipoylprotein:NAD+ oxidoreductase | NAD + Dihydrolipolprotein <-> NADH + H+ + Lipoylprotein | cytosol | 1.8.1.4 | - | -